Methionine biosynthesis in Rasiella rasia RR4-40

Genome GCF_011044175.1 (Bacteroidota); 5 of 10 orthologous groups present.

- ThrA, Homoserine dehydrogenase (COG0460; EC 1.1.1.3): G5B37_RS06675 (WP_164679279.1, 379 aa)
- MetC, Cystathionine gamma-synthase (COG0626; EC 2.5.1.48): G5B37_RS04370 (WP_164678849.1, 388 aa), G5B37_RS04565 (WP_164678886.1, 404 aa), G5B37_RS06680 (WP_164679280.1, 389 aa), G5B37_RS10905 (WP_263649866.1, 389 aa)
- MetH1, Methionine synthase I (cobalamin-dependent), methyltransferase domain (COG0646; EC 2.1.1.13): G5B37_RS06660 (WP_164679276.1, 338 aa)
- MetH2, Methionine synthase I, cobalamin-binding domain (COG1410; EC 2.1.1.13): G5B37_RS06650 (WP_263649857.1, 899 aa)
- MetK, S-adenosylmethionine synthetase (COG0192; EC 2.5.1.6): G5B37_RS06690 (WP_164679282.1, 418 aa)
Not found in this genome: MetA (COG1897), MET2 (COG2021), MET17 (COG2873), MetE (COG0620), MetK2 (COG1812)
